L-methionine biosynthesis via de novo pathway in Nocardia pseudobrasiliensis

Class: Amino-acid biosynthesis. Proteins placed by automatic annotation (unreviewed entries).

Sub-pathway: L-homocysteine from O-succinyl-L-homoserine
Step 1 of 1. Genes: metZ (DFR76_111318, A0A370HXQ9)
  O-succinyl-L-homoserine + hydrogen sulfide = L-homocysteine + succinate [RHEA:27826]

Sub-pathway: L-homoserine from L-aspartate
Step 1 of 3: aspartate kinase (EC 2.7.2.4). Genes: DFR76_105267 (A0A370I5D8)
  L-aspartate + ATP = 4-phospho-L-aspartate + ADP [RHEA:23776]
Step 2 of 3: aspartate-semialdehyde dehydrogenase (EC 1.2.1.11). Genes: asd (DFR76_105268, A0A370I5F1)
  L-aspartate 4-semialdehyde + phosphate + NADP(+) = 4-phospho-L-aspartate + NADPH + H(+) [RHEA:24284]
Step 3 of 3: homoserine dehydrogenase (EC 1.1.1.3). Genes: DFR76_10828 (A0A370I0E7)
  L-homoserine + NAD(+) = L-aspartate 4-semialdehyde + NADH + H(+) [RHEA:15757]
  L-homoserine + NADP(+) = L-aspartate 4-semialdehyde + NADPH + H(+) [RHEA:15761]

Sub-pathway: L-methionine from L-homocysteine (MetE route)
Step 1 of 1: 5-methyltetrahydropteroyltriglutamate--homocysteine S-methyltransferase (EC 2.1.1.14). Genes: metE (DFR76_101947, A0A370IFC2)
  5-methyltetrahydropteroyltri-L-glutamate + L-homocysteine = tetrahydropteroyltri-L-glutamate + L-methionine [RHEA:21196]

Sub-pathway: L-methionine from L-homocysteine (MetH route)
Step 1 of 1: methionine synthase (EC 2.1.1.13). Genes: DFR76_103244 (A0A370I8Z4)
  (6S)-5-methyl-5,6,7,8-tetrahydrofolate + L-homocysteine = (6S)-5,6,7,8-tetrahydrofolate + L-methionine [RHEA:11172]

Sub-pathway: O-acetyl-L-homoserine from L-homoserine
Step 1 of 1: homoserine O-acetyltransferase (EC 2.3.1.31). Genes: metXA (DFR76_108215, A0A370I0V5)
  L-homoserine + acetyl-CoA = O-acetyl-L-homoserine + CoA [RHEA:13701]

Not placed at a step:
Other members. Genes: DFR76_10455 (A0A370I6G8)
